# Histidine metabolism - Methanofollis aquaemaris
KEGG pathway maqe00340
Organism: Methanofollis aquaemaris (Prokaryotes > Archaea > Methanobacteriota > Methanofollis)
The steps and any description are KEGG's general ones. This genome's genes are matched to them by orthology.
Class: Metabolism > Amino acid metabolism

## Histidine biosynthesis, PRPP => histidine (module M00026, partly present)
(1) 5-Phospho-alpha-D-ribose 1-diphosphate <=> 1-(5-Phospho-D-ribosyl)-ATP. 1-(5-Phospho-D-ribosyl)-ATP + Diphosphate <=> ATP + 5-Phospho-alpha-D-ribose 1-diphosphate (R01071, EC 2.4.2.17). Catalysed by ATP phosphoribosyltransferase: RJ40_11640.
(2) 1-(5-Phospho-D-ribosyl)-ATP => Phosphoribosyl-AMP. 1-(5-Phospho-D-ribosyl)-ATP + H2O <=> Phosphoribosyl-AMP + Diphosphate (R04035, EC 3.6.1.31). Catalysed by phosphoribosyl-ATP pyrophosphohydrolase: hisE (RJ40_09765).
(3) Phosphoribosyl-AMP => 5-(5-Phospho-D-ribosylaminoformimino)-1-(5-phosphoribosyl)-imidazole-4-carboxamide. Phosphoribosyl-AMP + H2O <=> 5-(5-Phospho-D-ribosylaminoformimino)-1-(5-phosphoribosyl)-imidazole-4-carboxamide (R04037, EC 3.5.4.19). Catalysed by phosphoribosyl-AMP cyclohydrolase: hisI (RJ40_04325).
(4) 5-(5-Phospho-D-ribosylaminoformimino)-1-(5-phosphoribosyl)-imidazole-4-carboxamide <=> N-(5'-Phospho-D-1'-ribulosylformimino)-5-amino-1-(5''-phospho-D-ribosyl)-4-imidazolecarboxamide (R04640, EC 5.3.1.16). Catalysed by phosphoribosylformimino-5-aminoimidazole carboxamide ribotide isomerase: RJ40_11635, RJ40_10545.
(5) N-(5'-Phospho-D-1'-ribulosylformimino)-5-amino-1-(5''-phospho-D-ribosyl)-4-imidazolecarboxamide => D-erythro-1-(Imidazol-4-yl)glycerol 3-phosphate. N-(5'-Phospho-D-1'-ribulosylformimino)-5-amino-1-(5''-phospho-D-ribosyl)-4-imidazolecarboxamide + L-Glutamine <=> D-erythro-1-(Imidazol-4-yl)glycerol 3-phosphate + 1-(5'-Phosphoribosyl)-5-amino-4-imidazolecarboxamide + L-Glutamate (R04558, EC 4.3.2.10). Catalysed by imidazole glycerol-phosphate synthase subunit HisF: hisF (RJ40_05900); imidazole glycerol-phosphate synthase subunit HisH: hisH (RJ40_00235).
(6) D-erythro-1-(Imidazol-4-yl)glycerol 3-phosphate => 3-(Imidazol-4-yl)-2-oxopropyl phosphate. D-erythro-1-(Imidazol-4-yl)glycerol 3-phosphate <=> 3-(Imidazol-4-yl)-2-oxopropyl phosphate + H2O (R03457, EC 4.2.1.19). Catalysed by imidazoleglycerol-phosphate dehydratase: hisB (RJ40_11630).
(7) 3-(Imidazol-4-yl)-2-oxopropyl phosphate <=> L-Histidinol phosphate. L-Histidinol phosphate + 2-Oxoglutarate <=> 3-(Imidazol-4-yl)-2-oxopropyl phosphate + L-Glutamate (R03243, EC 2.6.1.9). Catalysed by histidinol-phosphate aminotransferase: RJ40_03335.
(8) L-Histidinol phosphate => L-Histidinol. Reaction R03013. No gene is listed for this step.
(9) L-Histidinol => L-Histidinal. L-Histidinol + NAD+ <=> L-Histidinal + NADH + H+ (R03012, EC 1.1.1.23). Catalysed by histidinol dehydrogenase: hisD (RJ40_03395).
(10) L-Histidinal => L-Histidine. L-Histidinal + H2O + NAD+ <=> L-Histidine + NADH + H+ (R01163, EC 1.1.1.23). Catalysed by histidinol dehydrogenase: hisD.
